# Peroxisome - Neomicrococcus aestuarii
KEGG pathway nae04146
Organism: Neomicrococcus aestuarii (Prokaryotes > Bacteria > Actinomycetota > Neomicrococcus)
Derived from the reference map by orthology, which does not show that the pathway is active here.
Class: Cellular Processes > Transport and catabolism

[Genes]
* BHE16_02950: acyl-CoA dehydrogenase [K00232; EC 1.3.3.6]
* BHE16_03390: long-chain fatty acid--CoA ligase [K01897; EC 6.2.1.3]
* BHE16_05080: long-chain fatty acid--CoA ligase [K01897; EC 6.2.1.3]
* BHE16_08755: long-chain fatty acid--CoA ligase [K01897; EC 6.2.1.3]
* BHE16_00130: hypothetical protein [K03426; EC 3.6.1.22]
* BHE16_05550: isocitrate dehydrogenase (NADP(+)) [K00031; EC 1.1.1.42]
* BHE16_03165: superoxide dismutase [K04564; EC 1.15.1.1]
